Dimethylallyl diphosphate biosynthesis in Natrinema gari JCM 14663

Class: Isoprenoid biosynthesis. Proteins placed by automatic annotation (unreviewed entries).

Other members. Genes: C486_09280 (L9Z2Q7)
